Butanoate metabolism - Mediterraneibacter gnavus
KEGG pathway rgn00650
Organism: Mediterraneibacter gnavus (Prokaryotes > Bacteria > Clostridia > Mediterraneibacter)
Genes are placed on KEGG's reference pathway by orthology. The organism may not use every step.
Class: Metabolism > Carbohydrate metabolism

## Reactions
* Acetone <=> Propan-2-ol. Acetone + NADPH + H+ <=> Propan-2-ol + NADP+ (R01550, EC 1.1.1.80). Catalysed by isopropanol dehydrogenase (NADP+): RGna_15335.
* Succinate <=> Fumarate. Quinone + Succinate <=> Hydroquinone + Fumarate (R02164, EC 1.3.5.1). Catalysed by succinate dehydrogenase flavoprotein subunit: RGna_11360; succinate dehydrogenase iron-sulfur subunit: RGna_11355; succinate dehydrogenase cytochrome b subunit: RGna_11405.
* Pyruvate => Acetyl-CoA. Acetyl-CoA + Formate <=> CoA + Pyruvate (R00212, EC 2.3.1.54). Catalysed by formate C-acetyltransferase: pflB (RGna_15515).
* Pyruvate => (S)-2-Acetolactate. (S)-2-Acetolactate + CO2 <=> 2 Pyruvate (R00226, EC 2.2.1.6). Catalysed by acetolactate synthase I/II/III large subunit: ilvB (RGna_01420), ilvB (RGna_05835); acetolactate synthase I/III small subunit: RGna_04460, RGna_05830.
* Pyruvate => Acetyl-CoA. 2 Reduced ferredoxin + Acetyl-CoA + CO2 + 2 H+ <=> 2 Oxidized ferredoxin + Pyruvate + CoA (R01196, EC 1.2.7.1). Catalysed by pyruvate-ferredoxin/flavodoxin oxidoreductase: nifJ (RGna_06145).
* Butanal => Butanoyl-CoA. Butanal + CoA + NAD+ <=> Butanoyl-CoA + NADH + H+ (R01172, EC 1.2.1.10). Catalysed by acetaldehyde dehydrogenase / alcohol dehydrogenase: RGna_08150.
* Glutaconyl-1-CoA => Crotonoyl-CoA. Glutaconyl-1-CoA <=> Crotonoyl-CoA + CO2 (R03028, EC 1.3.8.6, 7.2.4.5). Catalysed by carboxybiotin decarboxylase: RGna_03815; glutaconyl-CoA/methylmalonyl-CoA decarboxylase subunit gamma: RGna_03820; glutaconyl-CoA/methylmalonyl-CoA decarboxylase subunit delta: RGna_03825.
